Valine, leucine and isoleucine degradation in Neisseria brasiliensis
Subsystem of 2666100.4 (emmamglass/ProbioticsAndWomensHealth), a genome-scale metabolic model of Neisseria brasiliensis. It holds 12 reactions and 5 genes.
The model file names no subsystems; reactions are grouped by the subsystem or pathway that their identifiers have in BiGG, VMH, KEGG or MetaCyc, so a group may be only a fragment of its pathway.
The model names genes by KEGG entries, such as nbl:GJV52_02995. These are probably homologs, not this organism's own genes.

- 2-Oxoglutarate + L-Valine <=> L-Glutamate + 3-Methyl-2-oxobutanoate in the cytosol. Valine Transaminase (EC 2.6.1.42, 2.6.1.6), encoded by nbl:GJV52_02995.
- L-Isoleucine + 2-Oxoglutarate <=> L-Glutamate + 3MOP in the cytosol. Isoleucine Transaminase (EC 2.6.1.42), encoded by nbl:GJV52_02995.
- L-Leucine + 2-Oxoglutarate <=> L-Glutamate + 4MOP in the cytosol. BRANCHED-CHAINAMINOTRANSFERLEU-RXN (EC 2.6.1.42, 2.6.1.6, 2.6.1.67), encoded by nbl:GJV52_02995.
- 4MOP + TPP + H+ <=> 3-Methyl-1-hydroxybutyl-TPP + CO2 in the cytosol. 3-methyl-2-oxobutanoate dehydrogenase, 4-Methyl-2-oxopentanoate transforming (EC 1.2.4.4), encoded by sta:STHERM_c19760.
- 3MOP + TPP + H+ <=> 2-Methyl-1-hydroxybutyl-TPP + CO2 in the cytosol. 3-methyl-2-oxobutanoate dehydrogenase, 3-Methyl-2-oxopentanoate transforming (EC 1.2.4.4), encoded by sta:STHERM_c19760.
- TPP + H+ + 3-Methyl-2-oxobutanoate <=> CO2 + 2-Methyl-1-hydroxypropyl-TPP in the cytosol. 3-methyl-2-oxobutanoate dehydrogenase (EC 1.2.4.4), encoded by sta:STHERM_c19760.
- 2-Methyl-1-hydroxypropyl-TPP + Lipoamide <=> TPP + S-(2-Methylpropionyl)-dihydrolipoamide in the cytosol. 3-methyl-2-oxobutanoate dehydrogenase, 2-Methyl-1-hydroxypropyl-ThPP transforming (EC 1.2.4.4), encoded by sta:STHERM_c19760.
- 3-Oxo-2-methylpropanoate + H2O + NAD <=> Methylmalonate + NADH + 2 H+ in the cytosol. (S)-Methylmalonate semialdehyde:NAD+ oxidoreductase (EC 1.2.1.3), encoded by nbl:GJV52_00495.
- Methacrylyl-CoA + H2O <=> (S)-3-Hydroxyisobutyryl-CoA in the cytosol. (S)-3-Hydroxyisobutyryl-CoA hydro-lyase (EC 4.2.1.17), encoded by dex:HWD60_13890.
- 2-methyl-3-hydroxy-butyryl-CoA <=> Tiglyl-CoA + H2O in the cytosol. Unsaturated Acyl-Coa Hydratase (EC 4.2.1.17), encoded by dex:HWD60_13890.
- Isovaleryl-CoA + FAD <=> FADH2 + Dimethylacryloyl-CoA in the cytosol. Isovaleryl-Coa Dehydrogenase (EC 1.3.8.4, 1.3.99.10, 1.3.99.3), encoded by sht:KO02_16130.
- Dimethylacryloyl-CoA + H2O <=> 3-Hydroxyisovaleryl-CoA in the cytosol. Enoyl-Coa Hydratase, 3-Hydroxyisovaleryl-Coa Forming (EC 4.2.1.17), encoded by dex:HWD60_13890.